Organism: Spirodela polyrhiza
Source: MapMan bin assignment (PLAZA 5.0)

Voltage-gated anion channel (4):
Spipo14G0007100, Spipo3G0104400, Spipo5G0006000, Spipo9G0020300

Outer membrane porin (1):
Spipo1G0053500

Outer membrane porin (1):
Spipo1G0073300

Outer membrane porin (1):
Spipo3G0103000

Outer membrane porin (1):
Spipo9G0048400

Outer membrane porin (3):
Spipo12G0038000 Spipo0G0076700 Spipo5G0060300

MapMan bin: Solute transport > porins
Identifier: 24.4
Parent bin: Solute transport
Child terms with annotated genes: Solute transport > porins > voltage-gated anion channel (VDAC) (4); Solute transport > porins > outer membrane porin (OEP21) (1); Solute transport > porins > outer membrane porin (OEP23) (1); Solute transport > porins > outer membrane porin (OEP24) (1); Solute transport > porins > outer membrane porin (OEP37) (1); Solute transport > porins > outer membrane porin (OEP40) (3)
